MapMan bin: External stimuli response > multi-stress > regulatory protein (TSPO)
Species: Miscanthus sinensis
Database: MapMan bin assignment (PLAZA 5.0)
Identifier: 26.12.1
Parent bin: External stimuli response > multi-stress

Genes assigned to this bin (2):
- Misin16G035300
- Misin17G045200
